Organism: Oryza meridionalis
Source: OmeridionalisCyc enzyme list, placed on PMN pathways by enzyme name (computationally predicted pathway/genome database)

Steps:
1. 2 (2E,6E)-farnesyl diphosphate + NAD(P)H + H+ <=> squalene + 2 diphosphate + NAD(P)+ (EC 2.5.1.21)
   enzyme: squalene synthase, encoded by OMERI07G05230, OMERI03G35160
2. squalene + dioxygen + a reduced [NADPH-hemoprotein reductase] => (3S)-2,3-epoxy-2,3-dihydrosqualene + H2O + an oxidized [NADPH-hemoprotein reductase] (EC 1.14.14.17)
   enzyme: squalene,NADPH:oxygen oxidoreductase (2,3-epoxidizing), encoded by OMERI03G08800
3. (3S)-2,3-epoxy-2,3-dihydrosqualene => cycloartenol (EC 5.4.99.8)
   enzyme: cycloartenol synthase, encoded by OMERI02G03910
4. S-adenosyl-L-methionine + cycloartenol => H+ + S-adenosyl-L-homocysteine + 24-methylenecycloartanol (EC 2.1.1.41)
   no enzyme is linked to this step in the database
5. 24-methylenecycloartanol + NADH + dioxygen + H+ => 4α-hydroxymethyl,4β,14α-dimethyl-9β,19-cyclo-5α-ergost-24(24^1)-en-3β-ol + NAD+ + H2O (EC 1.14.13)
   no enzyme is linked to this step in the database
6. 4α-hydroxymethyl,4β,14α-dimethyl-9β,19-cyclo-5α-ergost-24(24^1)-en-3β-ol + NADH + dioxygen + H+ => 4α-formyl,4β,14α-dimethyl-9β,19-cyclo-5α-ergost-24(24^1)-en-3β-ol + NAD+ + 2 H2O (EC 1.14.13)
   no enzyme is linked to this step in the database
7. 4α-formyl,4β,14α-dimethyl-9β,19-cyclo-5α-ergost-24(24^1)-en-3β-ol + NADH + dioxygen => 4α-carboxy-4β,14α-dimethyl-9β,19-cyclo-5α-ergost-24(24^1)-en-3β-ol + NAD+ + H2O (EC 1.14.13)
   no enzyme is linked to this step in the database
8. 4α-carboxy-4β,14α-dimethyl-9β,19-cyclo-5α-ergost-24(24^1)-en-3β-ol + NAD+ => cycloeucalenone + NADH + CO2 (EC 1.1.1.eh)
   no enzyme is linked to this step in the database
9. cycloeucalenone + NADPH + H+ => cycloeucalenol + NADP+ (EC 1.1.1.270)
   no enzyme is linked to this step in the database
10. cycloeucalenol => obtusifoliol (EC 5.5.1.9)
   enzyme: cycloeucalenol isomerase, encoded by OMERI11G09190
11. obtusifoliol + 3 dioxygen + 3 reduced [NADPH-hemoprotein reductase] => 4α-methyl-5α-ergosta-8,14,24(28)-trien-3β-ol + formate + 4 H2O + 3 oxidized [NADPH-hemoprotein reductase] + H+ (EC 1.14.14.154)
   no enzyme is linked to this step in the database
12. 4α-methyl-5α-ergosta-8,14,24(28)-trien-3β-ol + NADPH + H+ => 4α-methyl-5α-ergosta-8,24-dien-3β-ol + NADP+ (EC 1.3.1.70)
   no enzyme is linked to this step in the database
13. 4α-methyl-5α-ergosta-8,24-dien-3β-ol => 24-methylenelophenol (EC 5.3.3.5)
   no enzyme is linked to this step in the database
14. S-adenosyl-L-methionine + 24-methylenelophenol => H+ + 24-ethylidenelophenol + S-adenosyl-L-homocysteine (EC 2.1.1.143)
   enzyme: sterol 24C methyltransferase, encoded by OMERI03G02820, OMERI06G22630
15. 24-ethylidenelophenol + NADH + dioxygen + H+ => 4α-hydroxymethyl-stigmasta-7,24(24^1)-dien-3β-ol + NAD+ + H2O (EC 1.14.13)
   no enzyme is linked to this step in the database
16. 4α-hydroxymethyl-stigmasta-7,24(24^1)-dien-3β-ol + NADH + dioxygen + H+ => 4α-formyl-stigmasta-7,24(24^1)-dien-3β-ol + NAD+ + 2 H2O (EC 1.14.13)
   no enzyme is linked to this step in the database
17. 4α-formyl-stigmasta-7,24(24^1)-dien-3β-ol + NADH + dioxygen => 4α-carboxy-stigmasta-7,24(24^1)-dien-3β-ol + NAD+ + H2O (EC 1.14.13)
   no enzyme is linked to this step in the database
18. 4α-carboxy-stigmasta-7,24(24^1)-dien-3β-ol + NAD+ => avenastenone + NADH + CO2 (EC 1.1.1.eh)
   no enzyme is linked to this step in the database
19. avenastenone + NADPH + H+ => avenasterol + NADP+ (EC 1.1.1.270)
   no enzyme is linked to this step in the database
20. avenasterol + 2 ferrocytochrome b5 + dioxygen + 2 H+ => 5-dehydroavenasterol + 2 ferricytochrome b5 + 2 H2O (EC 1.14.19.20)
   no enzyme is linked to this step in the database
21. 5-dehydroavenasterol + NADPH + H+ => isofucosterol + NADP+ (EC 1.3.1.21)
   no enzyme is linked to this step in the database
22. isofucosterol => Δ24-25-sitosterol
   no enzyme is linked to this step in the database
23. Δ24-25-sitosterol + H+ + NADPH => sitosterol + NADP+
   no enzyme is linked to this step in the database
24. sitosterol + a reduced [NADPH-hemoprotein reductase] + dioxygen => stigmasterol + an oxidized [NADPH-hemoprotein reductase] + 2 H2O (EC 1.14.19.41)
   no enzyme is linked to this step in the database
25. 24-methylenelophenol + dioxygen + NADH + H+ => 4α-hydroxymethyl-ergosta-7,24(24^1)-dien-3β-ol + NAD+ + H2O (EC 1.14.13)
   no enzyme is linked to this step in the database
   follows step 13
26. 4α-hydroxymethyl-ergosta-7,24(24^1)-dien-3β-ol + dioxygen + NADH + H+ => 4α-formyl-ergosta-7,24(24^1)-dien-3β-ol + NAD+ + 2 H2O (EC 1.14.13)
   no enzyme is linked to this step in the database
27. 4α-formyl-ergosta-7,24(24^1)-dien-3β-ol + dioxygen + NADH => 4α-carboxy-ergosta-7,24(24^1)-dien-3β-ol + NAD+ + H2O (EC 1.14.13)
   no enzyme is linked to this step in the database
28. 4α-carboxy-ergosta-7,24(24^1)-dien-3β-ol + NAD+ => episterone + NADH + CO2 (EC 1.1.1.eh)
   no enzyme is linked to this step in the database
29. episterone + NADPH + H+ => episterol + NADP+ (EC 1.1.1)
   no enzyme is linked to this step in the database
30. episterol + dioxygen + 2 ferrocytochrome b5 + 2 H+ => ergosta-5,7,24(28)-trien-3β-ol + 2 H2O + 2 ferricytochrome b5 (EC 1.14.19.20)
   enzyme: epi-sterol-desaturase, encoded by OMERI01G02150
31. ergosta-5,7,24(28)-trien-3β-ol + NADPH + H+ => 24-methylenecholesterol + NADP+ (EC 1.3.1.21)
   no enzyme is linked to this step in the database
32. 24-methylenecholesterol => 24-methyldesmosterol
   no enzyme is linked to this step in the database
33. 24-methyldesmosterol + a reduced two electron carrier => 24-epi-campesterol + an oxidized electron carrier (EC 1.3)
   no enzyme is linked to this step in the database
34. 24-epi-campesterol + NADPH + H+ + dioxygen => brassicasterol + NADP+ + 2 H2O (EC 1.14.19.41)
   no enzyme is linked to this step in the database
35. H+ + 24-methyldesmosterol + NADPH => campesterol + NADP+ (EC 1.3)
   no enzyme is linked to this step in the database
   follows step 32
36. campesterol + NADP+ => H+ + crinosterol + NADPH (EC 1.3.1)
   no enzyme is linked to this step in the database

Genes (8): OMERI07G05230, OMERI03G35160, OMERI03G08800, OMERI02G03910, OMERI11G09190, OMERI03G02820, OMERI06G22630, OMERI01G02150

The pathway described above is: phytosterol biosynthesis (plants)

Identifier: PWY-2541
Pathway class: Triterpenoid Biosynthesis; Sterol Biosynthesis
Sub-pathways: epoxysqualene biosynthesis
Linked pathways: (2E,6E)-farnesyl diphosphate -> trans, trans-farnesyl diphosphate biosynthesis; campesterol -> brassinosteroid biosynthesis II -> brassinosteroid biosynthesis I
Evidence in the reference record: experimental
References: PMID 15377227, 9927639, 15078327, 10356290, 12215500, 11319028, 12100483

Summary (from the reference record of this pathway):
General Background Sterols are isoprenoid-derived molecules that have essential functions in eukaryotes in general, and in higher plants in particular. In vertebrates cholesterol is by far the major sterol, whereas a mixture of various sterols is present in higher plants: sitosterol (usually predominant), stigmasterol, campesterol, isofucosterol, brassicasterol and cholesterol. Sterols are present in three forms: free sterols (the major form with a free 3β-hydroxyl), steryl esters and steryl glucosides. Free sterols are integral components of the membrane lipid bilayer and thus interact with some molecular species of phosphoglycero(sphingo) lipids. The extent of this interaction plays a functional role in the regulation of membrane fluidity and permeability. Sterols have also been shown to play important roles in embryonic development of vertebrates and the formation of membrane microdomains (rafts), which may constitute signaling centers for multiple pathways [PMID 11278759]. Finally, sterols are precursors of compounds with a high physiological activity such as brassinosteroids, an important class of plant hormones involved in growth and development [PMID 8602526], ecdysteroids in invertebrates [PMID 7791536] and plants, and antheridiol and oogoniols, sexual pheromones of aquatic fungi belonging to the saprolegniale class [PMID 1913877]. In plants: The sterol biosynthesis pathway is essentially linear until reaching 24-methylene lophenol, with a bifurcation downstream of this compound that results in two main pathways leading to 24-methyl- and 24-ethyl-sterols. The simplicity of this pathway is essentially due to i) the relatively high substrate specificity of most enzymes from the postsqualene segment of the biosynthetic chain and ii) to the channeling of substrates/products through microdomains of the endoplasmic reticulum [PMID 15377227]. A number of minor sterols have been detected suggesting that in addition to the main sterol biosynthesis pathway depicted here a number of side pathways exist. Those compounds remain largely undetected until sterol biosynthesis inhibitors are used or genes encoding various enzymes of the biosynthesis pathways are mutated. Our knowledge of the sterol biosynthesis pathway in plants results largely from the study of Arabidopsis thaliana mutants and through detecting the accumulated intermediates and/or functional complementation of the mutant phenotypes with wild type genes. Key Notes on the Enzymes: i) Of the many enzymes involved in the sterol biosynthesis pathway, very few have been purified to homogeneity. Nonetheless many genes encoding those proteins have been cloned in Arabidopsis and have been expressed in heterologous systems where the substrate specificity of the corresponding enzymes has been assessed (see individual comments on particular enzymes). ii) One of the major rate-limiting steps of this pathway is the C-24 methylation of cycloartenol catalyzed by sterol methyltransferases 1 (SMT1). iii) The obtusifoliol 14α-demethylase OBT14DM (CYP51) from Zea mays (corn) has been described as a major potential herbicide target.
